Organism: Sphaerotilus hippei. Proteins placed by automatic annotation (unreviewed entries).

Sub-pathway: phenylpyruvate from prephenate
Step 1 of 1: prephenate dehydratase (EC 4.2.1.51); chorismate mutase (EC 5.4.99.5). Genes: C7444_12710 (A0A318H5N5)
  prephenate + H(+) = 3-phenylpyruvate + CO2 + H2O [RHEA:21648]
  chorismate = prephenate [RHEA:13897]

Pathway: L-phenylalanine biosynthesis (amino-acid biosynthesis) in Sphaerotilus hippei.
